# IFNGR1
Organism: Canis lupus familiaris

Ligands in cell-cell communication lists:
1. IFNG (Interferon gamma): listed by ConnectomeDB2025; inferred from the human pair; PMID 10811850, 10986460, 11250200, 12165521